# Chromatin organisation > nucleosome remodeling

Organism: Olea europaea
Source: MapMan bin assignment (PLAZA 5.0)

Chromatin organisation > nucleosome remodeling > SWI/SNF chromatin remodeling complexes (43):
Oeu000673.1, Oeu001012.1, Oeu001540.1, Oeu002757.1, Oeu003174.1, Oeu005987.1, Oeu007166.4, Oeu008254.3, Oeu009725.1, Oeu010250.1, Oeu013942.1, Oeu014346.1, Oeu015979.1, Oeu019011.1, Oeu019424.1, Oeu019602.2, Oeu020432.4, Oeu020629.4, Oeu022256.1, Oeu023090.1, Oeu023426.1, Oeu027899.1, Oeu028988.1, Oeu030664.1, Oeu031436.1,
Oeu032209.1, Oeu033257.1, Oeu034204.1, Oeu035220.1, Oeu037705.1, Oeu039085.1, Oeu040406.1, Oeu042797.1, Oeu044417.1, Oeu045186.4, Oeu049727.2, Oeu057736.1, Oeu061132.1, Oeu061151.1, Oeu061152.1, Oeu062159.1, Oeu062585.1, Oeu064221.1

Chromatin organisation > nucleosome remodeling > ISWI chromatin remodeling complexes (24):
- Oeu030584.1
- Oeu035532.1
- Oeu012153.2
- Oeu005674.1
- Oeu056520.3
- Oeu026680.2
- Oeu059024.1
- Oeu038110.1
- Oeu016007.1
- Oeu001484.2
- Oeu020369.1
- Oeu011013.3
- Oeu011260.2
- Oeu005675.1
- Oeu057861.1
- Oeu014504.1
- Oeu026198.1
- Oeu028234.1
- Oeu016686.1
- Oeu039550.1
- Oeu009710.1
- Oeu000196.1
- Oeu029265.2
- Oeu037875.1

Chromatin organisation > nucleosome remodeling > INO80 chromatin remodeling complex (10):
Oeu001946.1, Oeu002964.1, Oeu005538.1, Oeu010626.1, Oeu016536.1, Oeu017927.1, Oeu018082.1, Oeu038024.1, Oeu049916.1, Oeu055649.1

Chromatin organisation > nucleosome remodeling > SWR1 chromatin remodeling complex (18):
Oeu001267.3, Oeu003445.1, Oeu008088.1, Oeu008095.1, Oeu011981.1, Oeu012086.1, Oeu024320.1, Oeu030180.1, Oeu032428.1, Oeu033252.2, Oeu044739.1, Oeu046112.1, Oeu055898.1, Oeu056394.4, Oeu059678.1, Oeu059694.1, Oeu060409.1, Oeu062253.1

Chromatin organisation > nucleosome remodeling > ETL1 chromatin remodeling complex (1):
Oeu001137.1

Chromatin organisation > nucleosome remodeling > CHD chromatin remodeling activities (2):
- Oeu056768.1
- Oeu012636.1

Chromatin organisation > nucleosome remodeling > other chromatin remodeling activities (19):
Oeu064000.1, Oeu005219.1, Oeu050836.1, Oeu032214.1, Oeu005602.1, Oeu026040.2, Oeu039673.1, Oeu064001.1, Oeu040901.1, Oeu040157.1, Oeu032215.1, Oeu050172.1, Oeu026933.1, Oeu060519.1, Oeu007492.1, Oeu005442.1, Oeu009636.2, Oeu013703.1, Oeu035179.1

Identifier: 12.4
Parent bin: Chromatin organisation
Child terms with annotated genes: Chromatin organisation > nucleosome remodeling > SWI/SNF chromatin remodeling complexes (43); Chromatin organisation > nucleosome remodeling > ISWI chromatin remodeling complexes (24); Chromatin organisation > nucleosome remodeling > INO80 chromatin remodeling complex (10); Chromatin organisation > nucleosome remodeling > SWR1 chromatin remodeling complex (18); Chromatin organisation > nucleosome remodeling > ETL1 chromatin remodeling complex (1); Chromatin organisation > nucleosome remodeling > CHD chromatin remodeling activities (2); Chromatin organisation > nucleosome remodeling > other chromatin remodeling activities (19)
